Organism: Populus trichocarpa
Source: PlantRegMap (part 1 of 2)
Method: promoter scan with the factor's binding motif, no further support

Genes with the motif in their promoter (2029):
Potri.001G000700, Potri.001G007200, Potri.001G011800, Potri.001G016900, Potri.001G017000, Potri.001G018300, Potri.001G021200, Potri.001G029600, Potri.001G038600, Potri.001G043700, Potri.001G045100, Potri.001G045400, Potri.001G045800, Potri.001G045900, Potri.001G053400, Potri.001G057900, Potri.001G060600, Potri.001G065100, Potri.001G069000, Potri.001G074900, Potri.001G079300, Potri.001G079900, Potri.001G081300, Potri.001G083700, Potri.001G084100,
Potri.001G085000, Potri.001G085100, Potri.001G085500, Potri.001G086500, Potri.001G097000, Potri.001G099100, Potri.001G102300, Potri.001G104400, Potri.001G107300, Potri.001G109800, Potri.001G117700, Potri.001G117900, Potri.001G120200, Potri.001G122100, Potri.001G122600, Potri.001G123400, Potri.001G126000, Potri.001G128200, Potri.001G128700, Potri.001G129700, Potri.001G130300, Potri.001G130600, Potri.001G133800, Potri.001G136500, Potri.001G137100,
Potri.001G140200, Potri.001G143400, Potri.001G144200, Potri.001G146300, Potri.001G146700, Potri.001G150800, Potri.001G157300, Potri.001G162000, Potri.001G163500, Potri.001G163600, Potri.001G166400, Potri.001G169300, Potri.001G173300, Potri.001G174800, Potri.001G176600, Potri.001G180000, Potri.001G182900, Potri.001G185000, Potri.001G188000, Potri.001G189700, Potri.001G190400, Potri.001G191500, Potri.001G191600, Potri.001G195500, Potri.001G197700,
Potri.001G199100, Potri.001G202100, Potri.001G203200, Potri.001G203900, Potri.001G205600, Potri.001G209000, Potri.001G209500, Potri.001G210800, Potri.001G216200, Potri.001G218300, Potri.001G218900, Potri.001G221400, Potri.001G222000, Potri.001G222300, Potri.001G223000, Potri.001G223100, Potri.001G227400, Potri.001G228000, Potri.001G228100, Potri.001G229200, Potri.001G232900, Potri.001G236000, Potri.001G239600, Potri.001G241300, Potri.001G248900,
Potri.001G249700, Potri.001G250900, Potri.001G251000, Potri.001G251900, Potri.001G254800, Potri.001G255900, Potri.001G256600, Potri.001G259000, Potri.001G259800, Potri.001G260500, Potri.001G260600, Potri.001G261000, Potri.001G261100, Potri.001G263400, Potri.001G265600, Potri.001G267600, Potri.001G268600, Potri.001G269700, Potri.001G270400, Potri.001G273200, Potri.001G276300, Potri.001G278500, Potri.001G279200, Potri.001G282400, Potri.001G286100,
Potri.001G291300, Potri.001G291700, Potri.001G293100, Potri.001G294900, Potri.001G298800, Potri.001G299000, Potri.001G300300, Potri.001G301700, Potri.001G304100, Potri.001G304400, Potri.001G305500, Potri.001G308400, Potri.001G311200, Potri.001G316500, Potri.001G317100, Potri.001G318000, Potri.001G318600, Potri.001G319900, Potri.001G323400, Potri.001G327200, Potri.001G327600, Potri.001G332300, Potri.001G332600, Potri.001G333000, Potri.001G333100,
Potri.001G336700, Potri.001G337800, Potri.001G341700, Potri.001G343800, Potri.001G345800, Potri.001G346900, Potri.001G351400, Potri.001G352000, Potri.001G352400, Potri.001G354600, Potri.001G354700, Potri.001G358200, Potri.001G359000, Potri.001G362100, Potri.001G362300, Potri.001G364800, Potri.001G367300, Potri.001G367800, Potri.001G371000, Potri.001G371500, Potri.001G372500, Potri.001G372600, Potri.001G377200, Potri.001G380400, Potri.001G382600,
Potri.001G390100, Potri.001G390200, Potri.001G393300, Potri.001G397000, Potri.001G397300, Potri.001G400400, Potri.001G401000, Potri.001G402500, Potri.001G406000, Potri.001G408600, Potri.001G410700, Potri.001G411500, Potri.001G411700, Potri.001G419000, Potri.001G424900, Potri.001G426400, Potri.001G427100, Potri.001G428500, Potri.001G443200, Potri.001G447600, Potri.001G449600, Potri.001G454200, Potri.001G454600, Potri.001G457000, Potri.001G457500,
Potri.001G465300, Potri.001G467300, Potri.001G468200, Potri.001G473100, Potri.002G000600, Potri.002G001600, Potri.002G002000, Potri.002G002100, Potri.002G002700, Potri.002G002900, Potri.002G003300, Potri.002G004800, Potri.002G007100, Potri.002G007500, Potri.002G013400, Potri.002G016700, Potri.002G018000, Potri.002G018700, Potri.002G021300, Potri.002G021700, Potri.002G022800, Potri.002G024000, Potri.002G025700, Potri.002G027400, Potri.002G027900,
Potri.002G031900, Potri.002G032000, Potri.002G032600, Potri.002G032700, Potri.002G034200, Potri.002G041400, Potri.002G047000, Potri.002G049800, Potri.002G050100, Potri.002G050900, Potri.002G052700, Potri.002G053100, Potri.002G055600, Potri.002G059700, Potri.002G063300, Potri.002G064700, Potri.002G064800, Potri.002G065200, Potri.002G065500, Potri.002G066700, Potri.002G066800, Potri.002G066900, Potri.002G069700, Potri.002G073400, Potri.002G077100,
Potri.002G077400, Potri.002G077700, Potri.002G078900, Potri.002G080900, Potri.002G083000, Potri.002G087300, Potri.002G088200, Potri.002G089000, Potri.002G089500, Potri.002G091600, Potri.002G092800, Potri.002G094200, Potri.002G097800, Potri.002G098100, Potri.002G102500, Potri.002G104300, Potri.002G104400, Potri.002G108500, Potri.002G110100, Potri.002G111200, Potri.002G111900, Potri.002G116400, Potri.002G122000, Potri.002G122300, Potri.002G127200,
Potri.002G133100, Potri.002G133300, Potri.002G133700, Potri.002G134300, Potri.002G135000, Potri.002G137100, Potri.002G138300, Potri.002G139500, Potri.002G140600, Potri.002G151400, Potri.002G157500, Potri.002G157700, Potri.002G166200, Potri.002G169600, Potri.002G170600, Potri.002G176500, Potri.002G176600, Potri.002G177600, Potri.002G183500, Potri.002G188000, Potri.002G188200, Potri.002G188400, Potri.002G188900, Potri.002G189100, Potri.002G190800,
Potri.002G192100, Potri.002G192800, Potri.002G194100, Potri.002G194400, Potri.002G195200, Potri.002G195400, Potri.002G195500, Potri.002G196300, Potri.002G198000, Potri.002G199900, Potri.002G203200, Potri.002G204000, Potri.002G208200, Potri.002G208600, Potri.002G208800, Potri.002G209500, Potri.002G209600, Potri.002G211800, Potri.002G212400, Potri.002G214300, Potri.002G214500, Potri.002G216900, Potri.002G222000, Potri.002G222800, Potri.002G223400,
Potri.002G224500, Potri.002G225200, Potri.002G226900, Potri.002G227800, Potri.002G228400, Potri.002G230500, Potri.002G231500, Potri.002G236400, Potri.002G236500, Potri.002G239300, Potri.002G240200, Potri.002G240600, Potri.002G242600, Potri.002G245600, Potri.002G246000, Potri.002G246100, Potri.002G247100, Potri.002G247700, Potri.002G249200, Potri.002G249500, Potri.002G251700, Potri.002G251900, Potri.002G254900, Potri.002G262500, Potri.002G263000,
Potri.002G263600, Potri.002G263700, Potri.002G264000, Potri.003G005300, Potri.003G007300, Potri.003G007500, Potri.003G007800, Potri.003G008100, Potri.003G008800, Potri.003G010300, Potri.003G011500, Potri.003G012300, Potri.003G012400, Potri.003G012600, Potri.003G013400, Potri.003G017100, Potri.003G022500, Potri.003G024100, Potri.003G024500, Potri.003G027000, Potri.003G027400, Potri.003G032300, Potri.003G034000, Potri.003G035000, Potri.003G035200,
Potri.003G042100, Potri.003G045200, Potri.003G047000, Potri.003G049400, Potri.003G050100, Potri.003G052200, Potri.003G058500, Potri.003G059800, Potri.003G065500, Potri.003G066500, Potri.003G071800, Potri.003G072300, Potri.003G075400, Potri.003G075500, Potri.003G077000, Potri.003G077600, Potri.003G081200, Potri.003G087600, Potri.003G088400, Potri.003G089100, Potri.003G090000, Potri.003G090600, Potri.003G090800, Potri.003G092200, Potri.003G093900,
Potri.003G094000, Potri.003G095300, Potri.003G096400, Potri.003G097300, Potri.003G099900, Potri.003G101600, Potri.003G103800, Potri.003G106300, Potri.003G107400, Potri.003G107600, Potri.003G107800, Potri.003G110200, Potri.003G114500, Potri.003G118100, Potri.003G119000, Potri.003G120400, Potri.003G124100, Potri.003G125400, Potri.003G129300, Potri.003G133800, Potri.003G134100, Potri.003G134200, Potri.003G140000, Potri.003G140900, Potri.003G141100,
Potri.003G145700, Potri.003G146500, Potri.003G146800, Potri.003G152300, Potri.003G159600, Potri.003G159700, Potri.003G160900, Potri.003G162300, Potri.003G164500, Potri.003G167000, Potri.003G167900, Potri.003G168000, Potri.003G168400, Potri.003G176300, Potri.003G176500, Potri.003G178000, Potri.003G179700, Potri.003G179800, Potri.003G180700, Potri.003G184800, Potri.003G186700, Potri.003G191000, Potri.003G193800, Potri.003G195100, Potri.003G196600,
Potri.003G197700, Potri.003G197800, Potri.003G197900, Potri.003G199400, Potri.003G200000, Potri.003G202400, Potri.003G202500, Potri.003G203300, Potri.003G204200, Potri.003G207500, Potri.003G209800, Potri.003G210100, Potri.003G213200, Potri.003G213400, Potri.003G215300, Potri.003G215700, Potri.003G215800, Potri.003G221000, Potri.003G221400, Potri.004G003400, Potri.004G004600, Potri.004G005400, Potri.004G014500, Potri.004G014700, Potri.004G017300,
Potri.004G017400, Potri.004G019000, Potri.004G022900, Potri.004G024100, Potri.004G024700, Potri.004G025000, Potri.004G029900, Potri.004G033500, Potri.004G034000, Potri.004G035700, Potri.004G036500, Potri.004G037700, Potri.004G039400, Potri.004G042200, Potri.004G045700, Potri.004G046100, Potri.004G047200, Potri.004G049800, Potri.004G050300, Potri.004G052900, Potri.004G053700, Potri.004G055400, Potri.004G055800, Potri.004G057200, Potri.004G059500,
Potri.004G061100, Potri.004G062400, Potri.004G064400, Potri.004G066700, Potri.004G067200, Potri.004G068000, Potri.004G068800, Potri.004G069000, Potri.004G071700, Potri.004G072500, Potri.004G074000, Potri.004G074100, Potri.004G074200, Potri.004G074700, Potri.004G075100, Potri.004G077400, Potri.004G078000, Potri.004G080800, Potri.004G081200, Potri.004G082600, Potri.004G093600, Potri.004G093700, Potri.004G094800, Potri.004G095100, Potri.004G100100,
Potri.004G100900, Potri.004G104800, Potri.004G107200, Potri.004G107400, Potri.004G108500, Potri.004G115500, Potri.004G118700, Potri.004G118900, Potri.004G121100, Potri.004G122700, Potri.004G132300, Potri.004G134900, Potri.004G135300, Potri.004G138000, Potri.004G140800, Potri.004G142600, Potri.004G144600, Potri.004G149300, Potri.004G149700, Potri.004G150400, Potri.004G151300, Potri.004G152700, Potri.004G154000, Potri.004G157700, Potri.004G158100,
Potri.004G158500, Potri.004G166400, Potri.004G167600, Potri.004G169200, Potri.004G170100, Potri.004G171600, Potri.004G172500, Potri.004G173600, Potri.004G178100, Potri.004G178900, Potri.004G179500, Potri.004G182000, Potri.004G182800, Potri.004G183000, Potri.004G186400, Potri.004G187700, Potri.004G187800, Potri.004G189400, Potri.004G190000, Potri.004G194200, Potri.004G194600, Potri.004G196800, Potri.004G198500, Potri.004G198700, Potri.004G200200,
Potri.004G200300, Potri.004G203700, Potri.004G204200, Potri.004G206600, Potri.004G208200, Potri.004G209700, Potri.004G209900, Potri.004G210000, Potri.004G212200, Potri.004G213700, Potri.004G213800, Potri.004G214100, Potri.004G214900, Potri.004G216100, Potri.004G223400, Potri.004G224000, Potri.004G229400, Potri.004G232500, Potri.004G233400, Potri.004G234500, Potri.004G234900, Potri.005G000400, Potri.005G001000, Potri.005G002100, Potri.005G006800,
Potri.005G007700, Potri.005G009000, Potri.005G009200, Potri.005G016300, Potri.005G016400, Potri.005G017900, Potri.005G018000, Potri.005G020400, Potri.005G020500, Potri.005G024400, Potri.005G026600, Potri.005G028000, Potri.005G032300, Potri.005G035900, Potri.005G039300, Potri.005G043000, Potri.005G047300, Potri.005G047400, Potri.005G048900, Potri.005G052200, Potri.005G053100, Potri.005G059000, Potri.005G063600, Potri.005G063700, Potri.005G064900,
Potri.005G066300, Potri.005G066400, Potri.005G067900, Potri.005G068600, Potri.005G073200, Potri.005G077600, Potri.005G081000, Potri.005G082700, Potri.005G084200, Potri.005G086200, Potri.005G087800, Potri.005G089000, Potri.005G092500, Potri.005G098300, Potri.005G100600, Potri.005G102100, Potri.005G103800, Potri.005G104600, Potri.005G108300, Potri.005G109800, Potri.005G110900, Potri.005G111000, Potri.005G111400, Potri.005G112300, Potri.005G115900,
Potri.005G118600, Potri.005G118700, Potri.005G124400, Potri.005G124600, Potri.005G124900, Potri.005G126400, Potri.005G127600, Potri.005G129300, Potri.005G133200, Potri.005G133300, Potri.005G134000, Potri.005G134100, Potri.005G135900, Potri.005G138300, Potri.005G139000, Potri.005G139800, Potri.005G141200, Potri.005G142600, Potri.005G144500, Potri.005G145000, Potri.005G146400, Potri.005G151500, Potri.005G152000, Potri.005G153100, Potri.005G153400,
Potri.005G153500, Potri.005G156600, Potri.005G157300, Potri.005G160100, Potri.005G162000, Potri.005G162600, Potri.005G162700, Potri.005G166000, Potri.005G167600, Potri.005G167900, Potri.005G170300, Potri.005G170400, Potri.005G173500, Potri.005G174600, Potri.005G175800, Potri.005G179100, Potri.005G179500, Potri.005G181700, Potri.005G181800, Potri.005G182900, Potri.005G184500, Potri.005G185100, Potri.005G191600, Potri.005G193900, Potri.005G194300,
Potri.005G195800, Potri.005G197000, Potri.005G197800, Potri.005G198000, Potri.005G201600, Potri.005G202300, Potri.005G204200, Potri.005G206500, Potri.005G206600, Potri.005G207700, Potri.005G209600, Potri.005G210000, Potri.005G216100, Potri.005G218700, Potri.005G221600, Potri.005G223900, Potri.005G224400, Potri.005G225700, Potri.005G230100, Potri.005G232200, Potri.005G233300, Potri.005G234300, Potri.005G238500, Potri.005G238900, Potri.005G243100,
Potri.005G244800, Potri.005G246300, Potri.005G247300, Potri.005G247900, Potri.005G253700, Potri.005G254000, Potri.005G256700, Potri.005G257000, Potri.005G259900, Potri.006G001100, Potri.006G002700, Potri.006G003000, Potri.006G006900, Potri.006G008000, Potri.006G012400, Potri.006G014600, Potri.006G014700, Potri.006G017000, Potri.006G018300, Potri.006G019900, Potri.006G021200, Potri.006G026500, Potri.006G028700, Potri.006G031000, Potri.006G032300,
Potri.006G033300, Potri.006G034100, Potri.006G034500, Potri.006G037500, Potri.006G038500, Potri.006G041700, Potri.006G045400, Potri.006G049700, Potri.006G050000, Potri.006G050600, Potri.006G054100, Potri.006G055300, Potri.006G055900, Potri.006G061000, Potri.006G061100, Potri.006G063100, Potri.006G067800, Potri.006G072400, Potri.006G083200, Potri.006G083700, Potri.006G084800, Potri.006G085300, Potri.006G087200, Potri.006G093300, Potri.006G094000,
Potri.006G095100, Potri.006G095200, Potri.006G100500, Potri.006G100800, Potri.006G101400, Potri.006G103400, Potri.006G103600, Potri.006G110200, Potri.006G110700, Potri.006G114200, Potri.006G115000, Potri.006G117800, Potri.006G124800, Potri.006G128600, Potri.006G129200, Potri.006G130300, Potri.006G136500, Potri.006G138900, Potri.006G142300, Potri.006G144000, Potri.006G144700, Potri.006G144900, Potri.006G145100, Potri.006G148200, Potri.006G150600,
Potri.006G151600, Potri.006G153300, Potri.006G157300, Potri.006G159600, Potri.006G162300, Potri.006G162700, Potri.006G168300, Potri.006G171300, Potri.006G171700, Potri.006G172400, Potri.006G172800, Potri.006G173500, Potri.006G179200, Potri.006G182600, Potri.006G186100, Potri.006G190600, Potri.006G192800, Potri.006G196900, Potri.006G198400, Potri.006G200300, Potri.006G202400, Potri.006G202500, Potri.006G205500, Potri.006G208400, Potri.006G209800,
Potri.006G209900, Potri.006G210500, Potri.006G211400, Potri.006G214000, Potri.006G214800, Potri.006G217400, Potri.006G219100, Potri.006G220100, Potri.006G223800, Potri.006G224200, Potri.006G225500, Potri.006G228500, Potri.006G231800, Potri.006G234500, Potri.006G235400, Potri.006G238100, Potri.006G239900, Potri.006G242200, Potri.006G242800, Potri.006G246200, Potri.006G246700, Potri.006G256400, Potri.006G257500, Potri.006G257600, Potri.006G261500,
Potri.006G268100, Potri.006G271600, Potri.006G274000, Potri.006G274600, Potri.006G275200, Potri.006G275800, Potri.006G280500, Potri.006G281000, Potri.006G281100, Potri.007G000200, Potri.007G001400, Potri.007G001500, Potri.007G002100, Potri.007G004100, Potri.007G007600, Potri.007G008100, Potri.007G009200, Potri.007G012100, Potri.007G012800, Potri.007G022800, Potri.007G024300, Potri.007G025300, Potri.007G026200, Potri.007G027400, Potri.007G027600,
Potri.007G034100, Potri.007G035000, Potri.007G036600, Potri.007G037500, Potri.007G037900, Potri.007G038900, Potri.007G040300, Potri.007G040700, Potri.007G043200, Potri.007G043800, Potri.007G044700, Potri.007G046800, Potri.007G047800, Potri.007G053000, Potri.007G061000, Potri.007G062000, Potri.007G062600, Potri.007G065700, Potri.007G066100, Potri.007G066500, Potri.007G067700, Potri.007G068800, Potri.007G071600, Potri.007G074800, Potri.007G076600,
Potri.007G078000, Potri.007G078100, Potri.007G079400, Potri.007G080500, Potri.007G081700, Potri.007G084300, Potri.007G085300, Potri.007G086500, Potri.007G086800, Potri.007G087800, Potri.007G088400, Potri.007G091500, Potri.007G099100, Potri.007G104700, Potri.007G105400, Potri.007G106300, Potri.007G111300, Potri.007G113600, Potri.007G115600, Potri.007G119500, Potri.007G124000, Potri.007G128200, Potri.007G129400, Potri.007G131400, Potri.007G135700,
Potri.007G141800, Potri.007G144400, Potri.008G000400, Potri.008G002300, Potri.008G002500, Potri.008G005200, Potri.008G005700, Potri.008G007000, Potri.008G009100, Potri.008G009800, Potri.008G017000, Potri.008G022100, Potri.008G024000, Potri.008G028200, Potri.008G028900, Potri.008G031400, Potri.008G035200, Potri.008G035600, Potri.008G037600, Potri.008G039200, Potri.008G044900, Potri.008G046600, Potri.008G049000, Potri.008G051800, Potri.008G053300,
Potri.008G056300, Potri.008G057200, Potri.008G062200, Potri.008G062800, Potri.008G068800, Potri.008G069900, Potri.008G070000, Potri.008G076300, Potri.008G080000, Potri.008G080800, Potri.008G082800, Potri.008G086400, Potri.008G090000, Potri.008G093000, Potri.008G096700, Potri.008G099300, Potri.008G099400, Potri.008G100400, Potri.008G103100, Potri.008G104400, Potri.008G105800, Potri.008G108200, Potri.008G109300, Potri.008G114500, Potri.008G120500,
Potri.008G124400, Potri.008G124700, Potri.008G124900, Potri.008G126000, Potri.008G127400, Potri.008G130000, Potri.008G135900, Potri.008G136300, Potri.008G137800, Potri.008G138100, Potri.008G138900, Potri.008G142200, Potri.008G143000, Potri.008G150200, Potri.008G151400, Potri.008G152400, Potri.008G152700, Potri.008G155300, Potri.008G156100, Potri.008G158600, Potri.008G160200, Potri.008G164700, Potri.008G165000, Potri.008G170600, Potri.008G174200,
Potri.008G174900, Potri.008G175500, Potri.008G176300, Potri.008G176900, Potri.008G179400, Potri.008G186800, Potri.008G187300, Potri.008G187700, Potri.008G188400, Potri.008G190400, Potri.008G192200, Potri.008G192400, Potri.008G192500, Potri.008G198700, Potri.008G199200, Potri.008G201100, Potri.008G204700, Potri.008G205000, Potri.008G206500, Potri.008G209100, Potri.008G209200, Potri.008G211400, Potri.008G211800, Potri.008G214700, Potri.008G215300

Regulon: Potri.005G233300 targets
